Pathway: Propanoate metabolism - Rhizobium phaseoli
KEGG pathway rpha00640
Organism: Rhizobium phaseoli (Prokaryotes > Bacteria > Alphaproteobacteria > Rhizobium)
Derived from the reference map by orthology, which does not show that the pathway is active here.
Class: Metabolism > Carbohydrate metabolism

## Propanoyl-CoA metabolism, propanoyl-CoA => succinyl-CoA (module M00741, complete in this genome)
Step 1: Propanoyl-CoA => (S)-Methylmalonyl-CoA. ATP + Propanoyl-CoA + HCO3- <=> ADP + Orthophosphate + (S)-Methylmalonyl-CoA (R01859, EC 6.4.1.3). Catalysed by propionyl-CoA carboxylase alpha subunit: pccA (AMC79_CH02365); propionyl-CoA carboxylase beta subunit: pccB (AMC79_CH02371); acetyl-CoA/propionyl-CoA/long-chain acyl-CoA carboxylase, biotin carboxylase, biotin carboxyl carrier protein: AMC79_CH03689.
Step 2: (S)-Methylmalonyl-CoA <=> (R)-Methylmalonyl-CoA. (R)-Methylmalonyl-CoA <=> (S)-Methylmalonyl-CoA (R02765, EC 5.1.99.1). Catalysed by methylmalonyl-CoA/ethylmalonyl-CoA epimerase: AMC79_CH01652.
Step 3: (R)-Methylmalonyl-CoA <=> Succinyl-CoA (R00833, EC 5.4.99.2). Catalysed by methylmalonyl-CoA mutase: bhbA (AMC79_PD00174).

## Further reactions
Propanoyl-CoA <=> Propenoyl-CoA. Electron-transferring flavoprotein + Propanoyl-CoA <=> Reduced electron-transferring flavoprotein + Propenoyl-CoA (R04432, EC 1.3.8.1). Catalysed by butyryl-CoA dehydrogenase: AMC79_PA00094.
Propenoyl-CoA <=> 3-Hydroxypropionyl-CoA. 3-Hydroxypropionyl-CoA <=> Propenoyl-CoA + H2O (R03045, EC 4.2.1.17). Catalysed by enoyl-CoA hydratase: fadB (AMC79_CH00397); 3-hydroxyacyl-CoA dehydrogenase / enoyl-CoA hydratase / 3-hydroxybutyryl-CoA epimerase: fadJ (AMC79_CH00595).
3-Oxopropanoate => Acetyl-CoA. 3-Oxopropanoate + CoA + NAD+ <=> Acetyl-CoA + CO2 + NADH + H+ (R00705, EC 1.2.1.18, 1.2.1.27). Catalysed by malonate-semialdehyde dehydrogenase (acetylating) / methylmalonate-semialdehyde dehydrogenase: iolA (AMC79_CH00776).
3-Oxopropanoate => Acetyl-CoA. 3-Oxopropanoate + CoA + NADP+ <=> Acetyl-CoA + CO2 + NADPH + H+ (R00706, EC 1.2.1.18). Catalysed by malonate-semialdehyde dehydrogenase (acetylating) / methylmalonate-semialdehyde dehydrogenase: iolA.
Propanoyl-CoA <=> Propionyladenylate. Propionyladenylate + CoA <=> AMP + Propanoyl-CoA (R00926, EC 6.2.1.1, 6.2.1.17). Catalysed by acetyl-CoA synthetase: AMC79_CH03975, acsA (AMC79_CH04335); propionyl-CoA synthetase: AMC79_CH04338.
Propionyladenylate <=> Propanoate. ATP + Propanoate <=> Diphosphate + Propionyladenylate (R01354, EC 6.2.1.1, 6.2.1.17). Catalysed by acetyl-CoA synthetase: AMC79_CH03975, acsA; propionyl-CoA synthetase: AMC79_CH04338.
Thiamin diphosphate + 2-Oxobutanoate => 2-(alpha-Hydroxypropyl)thiamine diphosphate. 2-Oxobutanoate + Thiamin diphosphate <=> 2-(alpha-Hydroxypropyl)thiamine diphosphate + CO2 (R10996, EC 1.2.4.4). Catalysed by 2-oxoisovalerate dehydrogenase E1 component subunit alpha: bkdA1 (AMC79_PA00095); 2-oxoisovalerate dehydrogenase E1 component subunit beta: bkdA2 (AMC79_PA00096).
2-(alpha-Hydroxypropyl)thiamine diphosphate + Enzyme N6-(lipoyl)lysine <=> Enzyme N6-(S-propyldihydrolipoyl)lysine + Thiamin diphosphate (R10997, EC 1.2.4.4). Catalysed by 2-oxoisovalerate dehydrogenase E1 component subunit alpha: bkdA1; 2-oxoisovalerate dehydrogenase E1 component subunit beta: bkdA2.
Enzyme N6-(S-propyldihydrolipoyl)lysine => Enzyme N6-(dihydrolipoyl)lysine + Propanoyl-CoA. Propanoyl-CoA + Enzyme N6-(dihydrolipoyl)lysine <=> CoA + Enzyme N6-(S-propyldihydrolipoyl)lysine (R10998, EC 2.3.1.168). Catalysed by 2-oxoisovalerate dehydrogenase E2 component (dihydrolipoyl transacylase): bkdB (AMC79_PA00097).
Enzyme N6-(dihydrolipoyl)lysine => Enzyme N6-(lipoyl)lysine. Enzyme N6-(dihydrolipoyl)lysine + NAD+ <=> Enzyme N6-(lipoyl)lysine + NADH + H+ (R07618, EC 1.8.1.4). Catalysed by dihydrolipoyl dehydrogenase: AMC79_CH04097, lpdV (AMC79_PA00098), lpdA (AMC79_CH02119).
Propanoate <=> Propanoyl-CoA. Acetyl-CoA + Propanoate <=> Acetate + Propanoyl-CoA (R00928, EC 2.8.3.1). Catalysed by propionate CoA-transferase: AMC79_CH01767.
Propanoate <=> Propanoyl phosphate. ATP + Propanoate <=> ADP + Propanoyl phosphate (R01353, EC 2.7.2.1). Catalysed by acetate kinase: ackA (AMC79_CH03600).
3-Oxopropanoate <=> beta-Alanine. L-Alanine + 3-Oxopropanoate <=> Pyruvate + beta-Alanine (R00907, EC 2.6.1.18). Catalysed by beta-alanine--pyruvate transaminase: AMC79_PD00650, AMC79_CH03251.
beta-Alanine <=> 3-Oxopropanoate. beta-Alanine + 2-Oxoglutarate <=> 3-Oxopropanoate + L-Glutamate (R00908, EC 2.6.1.19). Catalysed by 4-aminobutyrate aminotransferase: gabT (AMC79_CH00099).
Acetyl-CoA => Malonyl-CoA. ATP + Acetyl-CoA + HCO3- <=> ADP + Orthophosphate + Malonyl-CoA (R00742, EC 6.4.1.2). Catalysed by acetyl-CoA carboxylase, biotin carboxylase subunit: accC-2 (AMC79_PA00299), accC-1 (AMC79_CH01998); acetyl-CoA carboxylase carboxyl transferase subunit alpha: accA (AMC79_CH04033); acetyl-CoA carboxylase carboxyl transferase subunit beta: accD (AMC79_CH00023); acetyl-CoA carboxylase biotin carboxyl carrier protein: accB-2 (AMC79_PA00300), accB-1 (AMC79_CH01999); acetyl-CoA/propionyl-CoA/long-chain acyl-CoA carboxylase, biotin carboxylase, biotin carboxyl carrier protein: AMC79_CH03689.
Malonyl-CoA => Acetyl-CoA. Malonyl-CoA <=> Acetyl-CoA + CO2 (R00233, EC 4.1.1.9). Catalysed by malonyl-CoA decarboxylase: matA (AMC79_CH00949).
(S)-Methylmalonate semialdehyde => Propanoyl-CoA. (S)-Methylmalonate semialdehyde + CoA + NAD+ <=> Propanoyl-CoA + CO2 + NADH + H+ (R00935, EC 1.2.1.27). Catalysed by malonate-semialdehyde dehydrogenase (acetylating) / methylmalonate-semialdehyde dehydrogenase: iolA.
Succinate <=> Succinyl-CoA. ATP + Succinate + CoA <=> ADP + Orthophosphate + Succinyl-CoA (R00405, EC 6.2.1.5). Catalysed by succinyl-CoA synthetase alpha subunit: sucD (AMC79_CH04104); succinyl-CoA synthetase beta subunit: sucC (AMC79_CH04106).
Glycerone phosphate => Methylglyoxal. Glycerone phosphate <=> Methylglyoxal + Orthophosphate (R01016, EC 4.2.3.3). Catalysed by methylglyoxal synthase: mgsA (AMC79_CH00222).
Methylglyoxal => Hydroxyacetone. Methylglyoxal + NADH + H+ <=> Hydroxyacetone + NAD+ (R10718, EC 1.1.1.-). Catalysed by methylglyoxal reductase: AMC79_PD00266.
(S)-Lactate <=> Lactoyl-CoA. Lactoyl-CoA + Propanoate <=> (S)-Lactate + Propanoyl-CoA (R01449, EC 2.8.3.1). Catalysed by propionate CoA-transferase: AMC79_CH01767.

## Compounds on the reference map, across all species
Acetyl-CoA; Succinate; Thiamin diphosphate; Malonyl-CoA; Succinyl-CoA; beta-Alanine; Propanoyl-CoA; 2-Oxobutanoate; Glycerone phosphate; Propanoate; (S)-Lactate; 3-Oxopropanoate; (S)-Lactaldehyde; Propanal; Acrylic acid; Methylglyoxal; Propane-1,2-diol; (S)-Methylmalonyl-CoA; Propynoate; Lactoyl-CoA; Propenoyl-CoA; 3-Hydroxypropanoate; (R)-Methylmalonyl-CoA; Methylmalonate; 2-Methylcitrate; beta-Alanyl-CoA; Propanoyl phosphate; (Z)-But-2-ene-1,2,3-tricarboxylate; (2S,3R)-3-Hydroxybutane-1,2,3-tricarboxylate; Hydroxyacetone; 3-Hydroxypropionyl-CoA; Propane-1-ol; Propionyladenylate; 2-Hydroxybutanoic acid; 3-Oxopropionyl-CoA; (S)-Methylmalonate semialdehyde; Enzyme N6-(lipoyl)lysine; Enzyme N6-(dihydrolipoyl)lysine; 2-(alpha-Hydroxypropyl)thiamine diphosphate; Enzyme N6-(S-propyldihydrolipoyl)lysine; 2-Methyl-trans-aconitate

## Modules complete in this genome
Propanoyl-CoA metabolism, propanoyl-CoA => succinyl-CoA (M00741)

## Related pathways
Glycolysis / Gluconeogenesis; Citrate cycle (TCA cycle); Glycine, serine and threonine metabolism; Cysteine and methionine metabolism; Valine, leucine and isoleucine degradation; beta-Alanine metabolism; Pyruvate metabolism; C5-Branched dibasic acid metabolism; Pantothenate and CoA biosynthesis
